# Oxidative phosphorylation - Chromohalobacter canadensis
KEGG pathway ccag00190
Organism: Chromohalobacter canadensis (Prokaryotes > Bacteria > other Gammaproteobacteria > Chromohalobacter)
Derived from the reference map by orthology, which does not show that the pathway is active here.
Only part of this genome's gene assignments is listed here.
Class: Metabolism > Energy metabolism

Reactions
Succinate + Quinone => Fumarate + Hydroquinone. Quinone + Succinate <=> Hydroquinone + Fumarate (R02164, EC 1.3.5.1). Catalysed by succinate dehydrogenase flavoprotein subunit: sdhA (SR908_13740); succinate dehydrogenase iron-sulfur subunit: SR908_13745; succinate dehydrogenase cytochrome b subunit: sdhC (SR908_13730); succinate dehydrogenase membrane anchor subunit: sdhD (SR908_13735).
Ubiquinone + NADH + H+ => Ubiquinol + NAD+. Ubiquinone + NADH + H+ + 4 H+ <=> Ubiquinol + NAD+ + 4 H+ (R11945, EC 7.1.1.2). Catalysed by NADH-quinone oxidoreductase subunit A: SR908_04370, ndhC (SR908_08795); NADH-quinone oxidoreductase subunit B: SR908_08800; NADH-quinone oxidoreductase subunit E: nuoE (SR908_08810); NADH-quinone oxidoreductase subunit F: nuoF (SR908_08815); NADH-quinone oxidoreductase subunit G: nuoG (SR908_08820); NADH-quinone oxidoreductase subunit H: SR908_04360, nuoH (SR908_08825); NADH-quinone oxidoreductase subunit I: nuoI (SR908_08830); NADH-quinone oxidoreductase subunit J: SR908_04355, nuoJ (SR908_08835); NADH-quinone oxidoreductase subunit K: nuoK (SR908_08840); NADH-quinone oxidoreductase subunit L: SR908_04345, nuoL (SR908_08845); NADH-quinone oxidoreductase subunit M: SR908_04340, nuoM (SR908_08850); NADH-quinone oxidoreductase subunit N: SR908_04335, nuoN (SR908_08855); NAD(P)H-quinone oxidoreductase subunit 4L: nuoK (SR908_04350); NADH-quinone oxidoreductase subunit C/D: nuoC (SR908_08805).

Other genes on the map
SR908_00920: cytochrome ubiquinol oxidase subunit I [K00425; EC 7.1.1.7]
cydB (SR908_00915): cytochrome d ubiquinol oxidase subunit II [K00426; EC 7.1.1.7]
ppk1 (SR908_10470): polyphosphate kinase 1 [K00937; EC 2.7.4.1]
ppa (SR908_02135): inorganic diphosphatase [K01507; EC 3.6.1.1]
SR908_02695: inorganic diphosphatase [K01507; EC 3.6.1.1]
atpB (SR908_08380): F-type H+-transporting ATPase subunit a [K02108]
atpE (SR908_08375): F-type H+-transporting ATPase subunit c [K02110]
atpA (SR908_08360): F0F1 ATP synthase subunit alpha [K02111; EC 7.1.2.2, 7.2.2.1]
atpD (SR908_08350): F0F1 ATP synthase subunit beta [K02112; EC 7.1.2.2, 7.2.2.1]
atpG (SR908_08355): F-type H+-transporting ATPase subunit gamma [K02115]
cyoE (SR908_12280): heme o synthase [K02257; EC 2.5.1.141]
cyoA (SR908_12260): ubiquinol oxidase subunit II [K02297; EC 7.1.1.3]
cyoB (SR908_12265): cytochrome o ubiquinol oxidase subunit I [K02298; EC 7.1.1.3]
cyoC (SR908_12270): cytochrome o ubiquinol oxidase subunit III [K02299]
cyoD (SR908_12275): cytochrome o ubiquinol oxidase subunit IV [K02300]
SR908_02395: NAD(P)/FAD-dependent oxidoreductase [K03885; EC 1.6.5.9]

Modules complete in this genome
NADH:quinone oxidoreductase, prokaryotes (M00144)
Succinate dehydrogenase, prokaryotes (M00149)
Cytochrome o ubiquinol oxidase (M00417)
F-type ATPase, prokaryotes and chloroplasts (M00157)
